Base excision repair - Pseudoalteromonas luteoviolacea
KEGG pathway plz03410
Organism: Pseudoalteromonas luteoviolacea (Prokaryotes > Bacteria > other Gammaproteobacteria > Pseudoalteromonas)
The steps and any description are KEGG's general ones. This genome's genes are matched to them by orthology.
Class: Genetic Information Processing > Replication and repair

[Genes]
  S4054249_02910: endonuclease III [K10773; EC 3.2.2.-, 4.2.99.18]
  S4054249_17430: endonuclease III [K10773; EC 3.2.2.-, 4.2.99.18]
  S4054249_05070: uracil-DNA glycosylase [K03648; EC 3.2.2.27]
  S4054249_03280: A/G-specific adenine glycosylase [K03575; EC 3.2.2.31]
  S4054249_08395: hypothetical protein [K11687; EC 3.2.1.143]
  S4054249_19270: DNA-formamidopyrimidine glycosylase [K10563; EC 3.2.2.23, 4.2.99.18]
  S4054249_16275: transcriptional regulator [K13529; EC 3.2.2.21]
  S4054249_06350: DNA-3-methyladenine glycosylase [K01246; EC 3.2.2.20]
  S4054249_12125: exodeoxyribonuclease III [K01142; EC 3.1.11.2]
  S4054249_01520: DNA polymerase I [K02335; EC 2.7.7.7]
  S4054249_05135: single-stranded-DNA-specific exonuclease RecJ [K07462; EC 3.1.-.-]
  ligA (S4054249_17560): DNA ligase (NAD(+)) LigA [K01972; EC 6.5.1.2]
